Organism: Haemophilus influenzae 477, genome GCF_000931575.1 (Gammaproteobacteria); 1 of 2 orthologous groups of one pathway present.

- AsnA, Asparagine synthetase A (COG2502; EC 6.3.1.1): NTHI477_RS08305 (WP_044332909.1, 330 aa)
  L-aspartate + NH4(+) + ATP = L-asparagine + AMP + diphosphate + H(+)
Not found in this genome: AsnB (COG0367)

Pathway or system: Asparagine biosynthesis.
